Organism: Avicennia marina
Source: MapMan bin assignment (PLAZA 5.0)

Genes assigned to this bin (9):
MSTRG.11010 MSTRG.1438 MSTRG.19287 MSTRG.22610 MSTRG.25379 MSTRG.26401 MSTRG.26966 MSTRG.626 MSTRG.7868

MapMan bin: Protein homeostasis > proteolysis > metallopeptidase activities > aminopeptidase activities > M20-class IAA-amino acid hydrolase
Identifier: 19.4.5.6.6
Parent bin: Protein homeostasis > proteolysis > metallopeptidase activities > aminopeptidase activities
